Organism: Saccharomonospora marina XMU15. Proteins placed by automatic annotation (unreviewed entries).

Sub-pathway: CoA from (R)-pantothenate
Step 1 of 5: pantothenate kinase (EC 2.7.1.33). Genes: coaA (SacmaDRAFT_0327, H5X1B0), coaX (SacmaDRAFT_4973, H5X214)
  (R)-pantothenate + ATP = (R)-4'-phosphopantothenate + ADP + H(+) [RHEA:16373]
Step 3 of 5: phosphopantothenoylcysteine decarboxylase (EC 4.1.1.36); phosphopantothenate--cysteine ligase (CTP) (EC 6.3.2.5). Genes: coaBC (SacmaDRAFT_3336, H5XAQ6)
  N-[(R)-4-phosphopantothenoyl]-L-cysteine + H(+) = (R)-4'-phosphopantetheine + CO2 [RHEA:16793]
  (R)-4'-phosphopantothenate + L-cysteine + CTP = N-[(R)-4-phosphopantothenoyl]-L-cysteine + CMP + diphosphate + H(+) [RHEA:19397]
Step 4 of 5: pantetheine-phosphate adenylyltransferase (EC 2.7.7.3). Genes: coaD (SacmaDRAFT_1309, H5WZC6), coaD (SacmaDRAFT_3124, H5X7R3)
  (R)-4'-phosphopantetheine + ATP + H(+) = 3'-dephospho-CoA + diphosphate [RHEA:19801]
Step 5 of 5: dephospho-CoA kinase (EC 2.7.1.24). Genes: coaE (SacmaDRAFT_3528, H5WXT5)
  3'-dephospho-CoA + ATP = ADP + CoA + H(+) [RHEA:18245]

Pathway: coenzyme A biosynthesis (cofactor biosynthesis) in Saccharomonospora marina XMU15.
